Starch and sucrose metabolism in Kutzneria albida DSM 43870
Subsystem of EMBL GEMs Kutzneria albida DSM 43870, a genome-scale metabolic model of Kutzneria albida DSM 43870. It holds 3 reactions and 4 genes.
The model file names no subsystems; reactions are grouped by the subsystem or pathway that their identifiers have in BiGG, VMH, KEGG or MetaCyc, so a group may be only a fragment of its pathway.

1. Beta-glucosidase (BGLA), EC 3.2.1.74
   H2O + Cellobiose => 2 D-Glucose  (cytosol)
   Genes: WP_025355216.1 or WP_025356773.1

2. Alpha glucosidase (MALT), EC 3.2.1.20
   H2O + Maltose => 2 D-Glucose  (cytosol)
   Genes: WP_025355095.1

3. Maltose phosphorylase (MPL), EC 2.4.1.8
   Maltose + Phosphate => D-Glucose + Beta D Glucose 1 phosphate  (cytosol)
   Genes: WP_025358010.1